Two-component system - Stutzerimonas degradans
KEGG pathway sdeg02020
Organism: Stutzerimonas degradans (Prokaryotes > Bacteria > other Gammaproteobacteria > Stutzerimonas)
Derived from the reference map by orthology, which does not show that the pathway is active here.
Class: Environmental Information Processing > Signal transduction

[Interactions and regulation (reference wiring, genes placed by orthology)]
* Orthophosphate is linked to phoR (relation type not given).
* phoR activates phoB and GOM96_09855 [phoB1] by phosphorylation.
* GOM96_09855 [phoB1] induces expression of GOM96_07830 [phoD].
* narL induces expression of GOM96_07470 [narG], narH, narJ and narI.
* Potassium cation is linked to GOM96_09150 [envZ] (relation type not given).
* GOM96_09150 [envZ] activates ompR by phosphorylation.
* GOM96_03975 [rstB] activates GOM96_03980 [rstA] by phosphorylation.
* GOM96_17015 [cpxR] induces expression of GOM96_15465 [degP].
* csrA induces expression of GOM96_05340 [barA].
* GOM96_05340 [barA] activates uvrY by phosphorylation.
* Copper is linked to GOM96_06200 [cusS]/GOM96_04225 [cusS] (relation type not given).
* GOM96_06200 [cusS]/GOM96_04225 [cusS] activates GOM96_06205 [cusR]/GOM96_04230 [cusR] by phosphorylation.
* GOM96_06205 [cusR]/GOM96_04230 [cusR] induces expression of GOM96_07375 [cusF], GOM96_01910 [cusB] and GOM96_01905 [cusA].
* L-Noradrenaline/L-Adrenaline activates GOM96_13600 [qseC]/GOM96_04220 [qseC].
* GOM96_13600 [qseC]/GOM96_04220 [qseC] activates GOM96_13605 [qseB]/GOM96_04215 [qseB] by phosphorylation.
* GOM96_13605 [qseB]/GOM96_04215 [qseB] induces expression of GOM96_11020 [fliC]/GOM96_00465 [fliC], GOM96_10995 [fliA]/GOM96_04830 [fliA] and motA/GOM96_04570 [motA]/GOM96_04805 [motA].
* Potassium cation activates GOM96_01660 [kdpD].
* GOM96_01660 [kdpD] activates GOM96_01655 [kdpE] by phosphorylation.
* GOM96_01655 [kdpE] induces expression of kdpA, kdpB, kdpC and kdpF.
* GOM96_09325 [tctE] activates GOM96_09330 [tctD] by phosphorylation.
* GOM96_09330 [tctD] induces expression of GOM96_09350 [tctA], GOM96_09345 [tctB] and GOM96_09340 [tctC].
* Nitrogen is linked to GOM96_08925 [glnL] (relation type not given).
* GOM96_08925 [glnL] activates ntrC by phosphorylation.
* ntrC induces expression of glnA/GOM96_09795 [glnA]/GOM96_09805 [glnA].
* Succinate/(S)-Malate/L-Aspartate is linked to GOM96_11675 [dctB]/GOM96_09720 [dctB]/GOM96_11215 [dctB] (relation type not given).
* GOM96_11675 [dctB]/GOM96_09720 [dctB]/GOM96_11215 [dctB] activates GOM96_11680 [dctD]/GOM96_09725 [dctD]/GOM96_11210 [dctD] by phosphorylation.
* GOM96_11680 [dctD]/GOM96_09725 [dctD]/GOM96_11210 [dctD] induces expression of dctA.
* GOM96_07645 [pilS] activates the complex of GOM96_07650 [pilR] + GOM96_14515 [rpoN] by phosphorylation.
* The complex of GOM96_07650 [pilR] + GOM96_14515 [rpoN] induces expression of GOM96_14645 [pilA].
* GOM96_09385 [kinB] activates GOM96_09380 [algB] by phosphorylation.
* L-Noradrenaline/L-Adrenaline is linked to GOM96_13600 [qseC]/GOM96_04220 [qseC] (relation type not given).
* The complex of GOM96_11965 [pilJ] + GOM96_11975 [chpA] + GOM96_11960 [pilI] activates GOM96_11950 [pilG] and GOM96_11955 [pilH] by phosphorylation.
* The complex of GOM96_02940 [cheA]/GOM96_04815 [cheA] + GOM96_09320 [aer] group (GOM96_09320 [aer], GOM96_02080 [aer], GOM96_14155 [mcp], GOM96_12355 [mcp], GOM96_15785 [mcp], GOM96_13515 [mcp], GOM96_15545 [mcp], GOM96_11610 [mcp], GOM96_15990 [mcp], GOM96_06345 [mcp], GOM96_07545 [mcp], GOM96_08800 [mcp], GOM96_08890 [mcp], GOM96_02250 [mcp], GOM96_02635 [mcp], GOM96_02740 [mcp], GOM96_02935 [mcp], GOM96_03730 [mcp], GOM96_03925 [mcp], GOM96_01285 [mcp]) + GOM96_02930 [cheW]/GOM96_04785 [cheW]/GOM96_04790 [cheW] activates cheY/GOM96_02950 [cheY], cheB/GOM96_08750 [cheB] and GOM96_16815 [cheV]/GOM96_09955 [cheV]/GOM96_05555 [cheV] by phosphorylation.
* cheB/GOM96_08750 [cheB] inhibits GOM96_09320 [aer] group by demethylation.
* GOM96_05550 [cheR]/GOM96_08755 [cheR]/GOM96_02925 [cheR] activates GOM96_09320 [aer] group by methylation.
* GOM96_11975 [chpA] activates GOM96_11980 [chpB] by phosphorylation.
* GOM96_11980 [chpB] inhibits GOM96_11965 [pilJ] by demethylation.
* GOM96_11970 [pilK] activates GOM96_11965 [pilJ] by methylation.
* GOM96_12540 [algZ] activates GOM96_12545 [algR] by phosphorylation.
* GOM96_04705 [flrA] induces expression of GOM96_04700 [flrB].
* GOM96_04700 [flrB] activates GOM96_04695 [flrC]/GOM96_10925 [flrC] by phosphorylation.
* GOM96_14515 [rpoN] induces expression of GOM96_04700 [flrB].
* GOM96_14395 [regB] activates GOM96_14400 [regA] by phosphorylation.
* GOM96_14400 [regA] induces expression of GOM96_14335 [CYC]/GOM96_00640 [CYC], petA, GOM96_14695 [CYTB], GOM96_14700 [CYC1], ccoN, ccoO, GOM96_02115 [ccoQ], ccoP, GOM96_15860 [cydA]/GOM96_00800 [cydA], cydB and cydX.
* GOM96_00795 [two-component system, sensor histidine kinase] activates GOM96_04900 [hptB] by phosphorylation.
* GOM96_04900 [hptB] activates GOM96_04905 [hsbR] by phosphorylation.
* GOM96_04905 [hsbR] inhibits GOM96_04910 [hsbA] by phosphorylation.
* GOM96_04910 [hsbA] inhibits flgM.
* flgM inhibits GOM96_10995 [fliA]/GOM96_04830 [fliA].

[Genes]
* phoR (GOM96_08450): phosphate regulon sensor histidine kinase PhoR [K07636; EC 2.7.13.3]
* phoB (GOM96_08445): phosphate regulon transcriptional regulatory protein PhoB [K07657]
* GOM96_09855: response regulator [K07658]
* GOM96_07830: alkaline phosphatase [K01113; EC 3.1.3.1]
* pstS (GOM96_09265): phosphate ABC transporter substrate-binding protein PstS family protein [K02040]
* GOM96_01060: OmpA family protein [K02040]
* GOM96_09150: HAMP domain-containing protein [K07638; EC 2.7.13.3]
* ompR (GOM96_09155): two-component system response regulator OmpR [K07659]
* GOM96_17015: response regulator [K07662]
* GOM96_03975: HAMP domain-containing protein [K07639; EC 2.7.13.3]
* GOM96_03980: response regulator [K07661]
* GOM96_15465: Do family serine endopeptidase [K04771; EC 3.4.21.107]
* GOM96_02565: MdtA/MuxA family multidrug efflux RND transporter periplasmic adaptor subunit [K07799]
* GOM96_02560: MdtB/MuxB family multidrug efflux RND transporter permease subunit [K07788]
* GOM96_02555: MMPL family transporter [K07789]
* GOM96_06200: heavy metal sensor histidine kinase [K07644; EC 2.7.13.3]
* GOM96_04225: heavy metal sensor histidine kinase [K07644; EC 2.7.13.3]
* GOM96_06205: heavy metal response regulator transcription factor [K07665]
* GOM96_04230: heavy metal response regulator transcription factor [K07665]
* GOM96_07375: copper-binding protein [K07810]
* GOM96_01910: efflux RND transporter periplasmic adaptor subunit [K07798]
* GOM96_01905: CusA/CzcA family heavy metal efflux RND transporter [K07787]
* GOM96_13600: two-component sensor histidine kinase [K07645; EC 2.7.13.3]
* GOM96_04220: two-component sensor histidine kinase [K07645; EC 2.7.13.3]
* GOM96_13605: response regulator [K07666]
* GOM96_04215: response regulator [K07666]
* GOM96_11020: Lateral flagellin [K02406]
* GOM96_00465: flagellin [K02406]
* GOM96_10995: FliA/WhiG family RNA polymerase sigma factor [K02405]
* GOM96_04830: FliA/WhiG family RNA polymerase sigma factor [K02405]
* motA (GOM96_11000): flagellar motor stator protein MotA [K02556]
* motA (GOM96_08210): flagellar motor stator protein MotA [K02556]
* GOM96_04570: chemotaxis protein MotA [K02556]
* GOM96_04805: flagellar motor protein [K02556]
* GOM96_01660: DUF4118 domain-containing protein [K07646; EC 2.7.13.3]
* GOM96_01655: response regulator [K07667]
* kdpA (GOM96_01675): potassium-transporting ATPase subunit KdpA [K01546]
* kdpB (GOM96_01670): potassium-transporting ATPase subunit KdpB [K01547; EC 7.2.2.6]
* kdpC (GOM96_01665): potassium-transporting ATPase subunit KdpC [K01548]
* kdpF (GOM96_01680): K(+)-transporting ATPase subunit F [K01545]
* GOM96_09325: HAMP domain-containing protein [K07649; EC 2.7.13.3]
* GOM96_09330: response regulator [K07774]
* GOM96_09350: tripartite tricarboxylate transporter permease [K07793]
* GOM96_09345: tripartite tricarboxylate transporter TctB family protein [K07794]
* GOM96_09340: tripartite tricarboxylate transporter substrate binding protein [K07795]
* GOM96_10230: heme A synthase [K02259; EC 1.17.99.9]
* dnaA (GOM96_10465): chromosomal replication initiator protein DnaA [K02313]
* GOM96_12540: sensor histidine kinase [K08082; EC 2.7.13.3]
* GOM96_12545: response regulator [K08083]
* narL (GOM96_07490): two-component system response regulator NarL [K07684]
* GOM96_07470: nitrate reductase subunit alpha [K00370; EC 1.7.5.1, 1.7.99.-]
* narH (GOM96_07465): nitrate reductase subunit beta [K00371; EC 1.7.5.1, 1.7.99.-]
* narI (GOM96_07455): respiratory nitrate reductase subunit gamma [K00374; EC 1.7.5.1, 1.7.99.-]
* narJ (GOM96_07460): nitrate reductase molybdenum cofactor assembly chaperone [K00373]
* GOM96_02625: sensor histidine kinase [K07675; EC 2.7.13.3]
* GOM96_05340: response regulator [K07678; EC 2.7.13.3]
* uvrY (GOM96_01860): UvrY/SirA/GacA family response regulator transcription factor [K07689]
* csrA (GOM96_05625): carbon storage regulator CsrA [K03563]
* cpaB (GOM96_00145): Flp pilus assembly protein CpaB [K02279]
* GOM96_00150: type II and III secretion system protein family protein [K02280]
* GOM96_00175: AAA family ATPase [K02282]
* GOM96_00180: CpaF family protein [K02283; EC 7.4.2.8]
* GOM96_00185: secretion system protein [K12510]
* GOM96_00190: type II secretion system F family protein [K12511]
* GOM96_17660: [protein-PII] uridylyltransferase [K00990; EC 2.7.7.59]
* GOM96_08925: nitrogen regulation protein NR(II) [K07708; EC 2.7.13.3]
* ntrC (GOM96_08930): nitrogen regulation protein NR(I) [K07712]
* GOM96_09795: glutamine synthetase [K01915; EC 6.3.1.2]
* GOM96_09805: glutamine synthetase [K01915; EC 6.3.1.2]
* glnA (GOM96_08910): type I glutamate--ammonia ligase [K01915; EC 6.3.1.2]
* GOM96_18160: acetyl-CoA C-acyltransferase [K00626; EC 2.3.1.9]
* GOM96_06630: acetyl-CoA C-acyltransferase [K00626; EC 2.3.1.9]
* GOM96_01445: acetyl-CoA C-acyltransferase [K00626; EC 2.3.1.9]
* GOM96_01465: acetyl-CoA C-acetyltransferase [K00626; EC 2.3.1.9]
* GOM96_01785: acetyl-CoA C-acyltransferase [K00626; EC 2.3.1.9]
* GOM96_11675: two-component sensor histidine kinase [K10125; EC 2.7.13.3]
* GOM96_09720: sensor histidine kinase [K10125; EC 2.7.13.3]
* GOM96_11215: sensor histidine kinase [K10125; EC 2.7.13.3]
* GOM96_11680: response regulator [K10126]
* GOM96_09725: response regulator [K10126]
* GOM96_11210: response regulator [K10126]
* dctA (GOM96_11670): C4-dicarboxylate transporter DctA [K11103]
* GOM96_07645: PAS domain-containing sensor histidine kinase [K02668; EC 2.7.13.3]
* GOM96_07650: response regulator [K02667]
* GOM96_14515: RNA polymerase factor sigma-54 [K03092]
* GOM96_14645: prepilin-type N-terminal cleavage/methylation domain-containing protein [K02650]
* GOM96_09385: PAS domain-containing protein [K11383; EC 2.7.13.3]
* GOM96_09380: response regulator [K11384]
* GOM96_05550: methyltransferase domain-containing protein [K00575; EC 2.1.1.80]
* GOM96_08755: protein-glutamate O-methyltransferase CheR [K00575; EC 2.1.1.80]
* GOM96_02925: methyltransferase domain-containing protein [K00575; EC 2.1.1.80]
* GOM96_14155: HAMP domain-containing protein [K03406]
* GOM96_12355: methyl-accepting chemotaxis protein [K03406]
* GOM96_15785: HAMP domain-containing protein [K03406]
* GOM96_13515: HAMP domain-containing protein [K03406]
* GOM96_15545: HAMP domain-containing protein [K03406]
* GOM96_11610: PAS domain S-box protein [K03406]
* GOM96_15990: HAMP domain-containing protein [K03406]
* GOM96_06345: HAMP domain-containing protein [K03406]
* GOM96_07545: HAMP domain-containing protein [K03406]
* GOM96_08800: HAMP domain-containing protein [K03406]
* GOM96_08890: methyl-accepting chemotaxis protein [K03406]
* GOM96_02250: HAMP domain-containing protein [K03406]
* GOM96_02635: HAMP domain-containing protein [K03406]
* GOM96_02740: HAMP domain-containing protein [K03406]
* GOM96_02935: methyl-accepting chemotaxis protein [K03406]
* GOM96_03730: HAMP domain-containing protein [K03406]
* GOM96_03925: HAMP domain-containing protein [K03406]
* GOM96_01285: HAMP domain-containing protein [K03406]
* GOM96_09320: PAS domain-containing protein [K03776]
* GOM96_02080: PAS domain-containing protein [K03776]
* GOM96_02930: chemotaxis protein CheW [K03408]
* GOM96_04785: chemotaxis protein CheW [K03408]
* GOM96_04790: chemotaxis protein CheW [K03408]
* GOM96_02940: chemotaxis protein CheA [K03407; EC 2.7.13.3]
* GOM96_04815: chemotaxis protein CheA [K03407; EC 2.7.13.3]
* GOM96_02950: response regulator [K03413]
* cheY (GOM96_04825): chemotaxis protein CheY [K03413]
* GOM96_08750: chemotaxis protein CheB [K03412; EC 3.1.1.61, 3.5.1.44]
* cheB (GOM96_02920): chemotaxis-specific protein-glutamate methyltransferase CheB [K03412; EC 3.1.1.61, 3.5.1.44]
* cheB (GOM96_04810): chemotaxis-specific protein-glutamate methyltransferase CheB [K03412; EC 3.1.1.61, 3.5.1.44]
* GOM96_16815: response regulator [K03415]
* GOM96_09955: response regulator [K03415]
* GOM96_05555: response regulator [K03415]
* GOM96_11970: protein-glutamate O-methyltransferase CheR [K02661]
* GOM96_11965: chemotaxis protein [K02660]
* GOM96_11960: chemotaxis protein CheW [K02659]
* GOM96_11975: response regulator [K06596]
* GOM96_11950: response regulator [K02657]
* GOM96_11955: response regulator [K02658]
* GOM96_11980: chemotaxis protein CheB [K06597]
* GOM96_11985: chemotaxis protein CheW [K06598]
* GOM96_14210: DctP family TRAP transporter solute-binding subunit [K11688]
* GOM96_09730: DctP family TRAP transporter solute-binding subunit [K11688]
* GOM96_02065: DctP family TRAP transporter solute-binding subunit [K11688]
* GOM96_03825: DctP family TRAP transporter solute-binding subunit [K11688]
* GOM96_03865: DctP family TRAP transporter solute-binding subunit [K11688]
* GOM96_09735: TRAP transporter small permease subunit [K11689]
* GOM96_09740: TRAP transporter large permease subunit [K11690]
* GOM96_04705: AAA domain-containing protein [K10941]
* GOM96_04700: PAS domain-containing protein [K10942; EC 2.7.13.3]
* GOM96_04695: response regulator [K10943]
* GOM96_10925: AAA domain-containing protein [K10943]
* crp (GOM96_12980): cAMP-activated global transcriptional regulator CRP [K10914]
* GOM96_14395: sensor histidine kinase [K15011; EC 2.7.13.3]
* GOM96_14400: response regulator [K15012]
* petA (GOM96_14690): ubiquinol-cytochrome c reductase iron-sulfur subunit [K00411; EC 7.1.1.8]
* GOM96_14695: cytochrome b [K00412]
* GOM96_14700: cytochrome c1 [K00413]
* GOM96_14335: c-type cytochrome [K08738]
* GOM96_00640: c-type cytochrome [K08738]
* ccoN (GOM96_14285): cytochrome-c oxidase, cbb3-type subunit I [K00404; EC 7.1.1.9]
* ccoN (GOM96_02090): cytochrome-c oxidase, cbb3-type subunit I [K00404; EC 7.1.1.9]
* ccoN (GOM96_02105): cytochrome-c oxidase, cbb3-type subunit I [K00404; EC 7.1.1.9]
* ccoO (GOM96_02095): cytochrome-c oxidase, cbb3-type subunit II [K00405]
* ccoO (GOM96_02110): cytochrome-c oxidase, cbb3-type subunit II [K00405]
* GOM96_02115: CcoQ/FixQ family Cbb3-type cytochrome c oxidase assembly chaperone [K00407]
* ccoP (GOM96_02100): cytochrome-c oxidase, cbb3-type subunit III [K00406]
* ccoP (GOM96_02120): cytochrome-c oxidase, cbb3-type subunit III [K00406]
* GOM96_15860: cytochrome bd-I ubiquinol oxidase subunit CydA [K00425; EC 7.1.1.7]
* GOM96_00800: cytochrome ubiquinol oxidase subunit I [K00425; EC 7.1.1.7]
* cydB (GOM96_15865): cytochrome d ubiquinol oxidase subunit II [K00426; EC 7.1.1.7]
* cydB (GOM96_00805): cytochrome d ubiquinol oxidase subunit II [K00426; EC 7.1.1.7]
* cydX (GOM96_15870): cytochrome bd-I oxidase subunit CydX [K00424; EC 7.1.1.7]
* GOM96_12275: TolC family outer membrane protein [K12340]
* GOM96_16755: capsular biosynthesis protein [K01991]
* GOM96_16800: low molecular weight phosphotyrosine protein phosphatase [K25307; EC 3.1.3.48]
* GOM96_05140: low molecular weight phosphotyrosine protein phosphatase [K25307; EC 3.1.3.48]
* GOM96_16795: polysaccharide biosynthesis tyrosine autokinase [K16692; EC 2.7.10.3]
* GOM96_00255: polysaccharide biosynthesis tyrosine autokinase [K16692; EC 2.7.10.3]
* GOM96_16790: cellulase family glycosylhydrolase [K01179; EC 3.2.1.4]
* GOM96_10120: sigma-70 family RNA polymerase sigma factor [K23514]
* GOM96_10115: DUF4880 domain-containing protein [K07165]
* GOM96_00795: PAS domain-containing protein [K20975; EC 2.7.13.3]
* GOM96_04900: Hpt domain-containing protein [K20976]
* GOM96_04905: SpoIIE family protein phosphatase [K20977]
* GOM96_04910: STAS domain-containing protein [K20978]
* flgM (GOM96_05565): flagellar biosynthesis anti-sigma factor FlgM [K02398]
* flgM (GOM96_10960): flagellar biosynthesis anti-sigma factor FlgM [K02398]
